One subsystem of EMBL GEMs Castellaniella caeni NBRC 101664, a genome-scale metabolic model of Castellaniella caeni NBRC 101664: 13 reactions and 21 genes.
The model file names no subsystems; reactions are grouped by the subsystem or pathway that their identifiers have in BiGG, VMH, KEGG or MetaCyc, so a group may be only a fragment of its pathway.

- L-Alanine + Glyoxylate <-> Glycine + Pyruvate in the cytosol. Alanine glyoxylate aminotransferase  irreversible (EC 2.6.1.44), encoded by WP_066452583.1.
- L-Serine + 5,6,7,8-Tetrahydrofolate <-> Glycine + H2O + 5,10-Methylenetetrahydrofolate in the cytosol. Glycine hydroxymethyltransferase, reversible (EC 2.1.2.1), encoded by WP_066455096.1 or WP_066459354.1.
- Acetyl-CoA + Glycine <-> L-2-Amino-3-oxobutanoate + Coenzyme A in the cytosol. Glycine C-acetyltransferase (EC 2.3.1.37), encoded by WP_066457055.1 or WP_066459542.1.
- Nicotinamide adenine dinucleotide phosphate + D-Serine <-> 2-Aminomalonate semialdehyde + H+ + Nicotinamide adenine dinucleotide phosphate - reduced in the cytosol. D-serine dehydrogenase, encoded by WP_066456908.1.
- Nicotinamide adenine dinucleotide phosphate + L-Serine <-> 2-Aminomalonate semialdehyde + H+ + Nicotinamide adenine dinucleotide phosphate - reduced in the cytosol. L-serine dehydrogenase (EC 1.1.1.276), encoded by WP_066456908.1 or WP_084386748.1.
- ATP + (R)-Glycerate -> D-Glycerate 2-phosphate + ADP + H+ in the cytosol. Glycerate kinase (EC 2.7.1.31), encoded by WP_066456104.1.
- 3-Phospho-D-glycerate + Nicotinamide adenine dinucleotide -> 3-Phosphohydroxypyruvate + H+ + Nicotinamide adenine dinucleotide - reduced in the cytosol. Phosphoglycerate dehydrogenase (EC 1.1.1.95), encoded by WP_066459291.1.
- 3-Phosphohydroxypyruvate + L-Glutamate -> 2-Oxoglutarate + O-Phospho-L-serine in the cytosol. Phosphoserine transaminase (EC 2.6.1.52), encoded by WP_066453905.1.
- H2O + O-Phospho-L-serine -> Phosphate + L-Serine in the cytosol. Phosphoserine phosphatase (L-serine) (EC 3.1.3.3), encoded by WP_066457151.1 or WP_084386824.1.
- L-Serine -> Ammonium + Pyruvate in the cytosol. L-serine deaminase (EC 4.3.1.19), encoded by WP_066456745.1 or WP_066457287.1.
- H2O + O2 + Sarcosine -> Formaldehyde + Glycine + Hydrogen peroxide in the cytosol. Sarcosine oxidase (EC 1.5.3.1), encoded by WP_066459334.1 and WP_066459336.1 and WP_066459390.1 and WP_084386768.1.
- D-Serine -> Ammonium + Pyruvate in the cytosol. D-serine deaminase (EC 4.3.1.18), encoded by WP_066457845.1 or WP_066459350.1.
- Nicotinamide adenine dinucleotide + L-Threonine -> L-2-Amino-3-oxobutanoate + H+ + Nicotinamide adenine dinucleotide - reduced in the cytosol. L-threonine dehydrogenase (EC 1.1.1.103), encoded by WP_066459545.1.

Subsystem: Glycine and Serine Metabolism